A KEGG organism pathway
Organism: Candidatus Reidiella endopervernicosa (Prokaryotes > Bacteria > other Gammaproteobacteria > Reidiella)
Genes are placed on KEGG's reference pathway by orthology. The organism may not use every step.

[Reaction sequence 1]
(1) L-Aspartate => 4-Phospho-L-aspartate. ATP + L-Aspartate <=> ADP + 4-Phospho-L-aspartate (R00480, EC 2.7.2.4). Catalysed by aspartate kinase: HUE57_14380.
(2) 4-Phospho-L-aspartate => L-Aspartate 4-semialdehyde. L-Aspartate 4-semialdehyde + Orthophosphate + NADP+ <=> 4-Phospho-L-aspartate + NADPH + H+ (R02291, EC 1.2.1.11). Catalysed by aspartate-semialdehyde dehydrogenase: asd (HUE57_08545), HUE57_08550.
(3) L-Aspartate 4-semialdehyde <=> L-Homoserine. L-Homoserine + NAD+ <=> L-Aspartate 4-semialdehyde + NADH + H+ (R01773, EC 1.1.1.3). Catalysed by homoserine dehydrogenase: HUE57_12805. Alternatively: L-Homoserine + NADP+ <=> L-Aspartate 4-semialdehyde + NADPH + H+ (R01775, EC 1.1.1.3). Catalysed by homoserine dehydrogenase: HUE57_12805.
(4) L-Homoserine => O-Phospho-L-homoserine. ATP + L-Homoserine <=> ADP + O-Phospho-L-homoserine (R01771, EC 2.7.1.39). Catalysed by homoserine kinase type II: HUE57_02640.
(5) O-Phospho-L-homoserine => L-Threonine. O-Phospho-L-homoserine + H2O <=> L-Threonine + Orthophosphate (R01466, EC 4.2.3.1). Catalysed by threonine synthase: HUE57_15265.

[Reaction sequence 2]
(1) 3-Phospho-D-glycerate <=> 3-Phosphonooxypyruvate. 3-Phospho-D-glycerate + NAD+ <=> 3-Phosphonooxypyruvate + NADH + H+ (R01513, EC 1.1.1.95). Catalysed by D-3-phosphoglycerate dehydrogenase / 2-oxoglutarate reductase: HUE57_10440.
(2) 3-Phosphonooxypyruvate <=> O-Phospho-L-serine. O-Phospho-L-serine + 2-Oxoglutarate <=> 3-Phosphonooxypyruvate + L-Glutamate (R04173, EC 2.6.1.52). Catalysed by phosphoserine aminotransferase: serC (HUE57_10435).
(3) O-Phospho-L-serine => L-Serine. O-Phospho-L-serine + H2O <=> L-Serine + Orthophosphate (R00582, EC 3.1.3.3). Catalysed by phosphoserine phosphatase: serB (HUE57_07340).

[Reaction sequence 3]
(1) Glycine + Lipoylprotein <=> [Protein]-S8-aminomethyldihydrolipoyllysine + CO2 (R03425, EC 1.4.4.2). Catalysed by glycine cleavage system P protein (glycine dehydrogenase) subunit 1: gcvPA (HUE57_06040); glycine cleavage system P protein (glycine dehydrogenase) subunit 2: gcvPB (HUE57_06045).
(2) [Protein]-S8-aminomethyldihydrolipoyllysine + Tetrahydrofolate <=> Dihydrolipoylprotein + 5,10-Methylenetetrahydrofolate + Ammonia (R04125, EC 2.1.2.10). Catalysed by glycine cleavage system T protein (aminomethyltransferase): gcvT (HUE57_06030).
(3) Dihydrolipoylprotein => Lipoylprotein. Dihydrolipoylprotein + NAD+ <=> Lipoylprotein + NADH + H+ (R03815, EC 1.8.1.4). Catalysed by dihydrolipoyl dehydrogenase: lpdA (HUE57_08145), HUE57_15950.
(4) From the substrate of step 2: Glycine + Tetrahydrofolate => Ammonia + 5,10-Methylenetetrahydrofolate. Glycine + Tetrahydrofolate + NAD+ <=> 5,10-Methylenetetrahydrofolate + Ammonia + CO2 + NADH + H+ (R01221, EC 1.4.1.27). Catalysed by glycine cleavage system P protein (glycine dehydrogenase) subunit 1: gcvPA; glycine cleavage system P protein (glycine dehydrogenase) subunit 2: gcvPB; dihydrolipoyl dehydrogenase: lpdA, HUE57_15950; glycine cleavage system T protein (aminomethyltransferase): gcvT; glycine cleavage system H protein: gcvH (HUE57_06035).

[Further reactions]
Glycine <=> L-Serine. 5,10-Methylenetetrahydrofolate + Glycine + H2O <=> Tetrahydrofolate + L-Serine (R00945, EC 2.1.2.1). Catalysed by glycine hydroxymethyltransferase: HUE57_14960.
L-Serine => Pyruvate. L-Serine <=> Pyruvate + Ammonia (R00220, EC 4.3.1.17, 4.3.1.19). Catalysed by L-serine dehydratase: HUE57_05780; threonine dehydratase: ilvA (HUE57_05980).
Glycine <=> L-2-Amino-3-oxobutanoic acid. Acetyl-CoA + Glycine <=> CoA + L-2-Amino-3-oxobutanoic acid (R00371, EC 2.3.1.29). Catalysed by glycine C-acetyltransferase: kbl (HUE57_18435).
Glycine <=> Glyoxylate. Glycine + 2-Oxoglutarate <=> Glyoxylate + L-Glutamate (R00372, EC 2.6.1.44). Catalysed by alanine-glyoxylate transaminase / serine-glyoxylate transaminase / serine-pyruvate transaminase: HUE57_02855.
L-Threonine => 2-Oxobutanoate. L-Threonine <=> 2-Oxobutanoate + Ammonia (R00996, EC 4.3.1.19). Catalysed by threonine dehydratase: ilvA.
L-Threonine => L-2-Amino-3-oxobutanoic acid. L-Threonine + NAD+ <=> L-2-Amino-3-oxobutanoic acid + NADH + H+ (R01465, EC 1.1.1.103). Catalysed by threonine 3-dehydrogenase: tdh (HUE57_18430).
L-Serine <=> Hydroxypyruvate. L-Serine + Pyruvate <=> Hydroxypyruvate + L-Alanine (R00585, EC 2.6.1.51). Catalysed by alanine-glyoxylate transaminase / serine-glyoxylate transaminase / serine-pyruvate transaminase: HUE57_02855.
L-Serine <=> Glycine. L-Serine + Glyoxylate <=> Hydroxypyruvate + Glycine (R00588, EC 2.6.1.45). Catalysed by alanine-glyoxylate transaminase / serine-glyoxylate transaminase / serine-pyruvate transaminase: HUE57_02855.
L-Serine => Phosphatidylserine. CDP-diacylglycerol + L-Serine <=> CMP + Phosphatidylserine (R01800, EC 2.7.8.8). Catalysed by CDP-diacylglycerol---serine O-phosphatidyltransferase: pssA (HUE57_15595).
L-Serine => L-Tryptophan. L-Serine + Indoleglycerol phosphate <=> L-Tryptophan + D-Glyceraldehyde 3-phosphate + H2O (R02722, EC 4.2.1.20). Catalysed by tryptophan synthase alpha chain: HUE57_08575; tryptophan synthase beta chain: trpB (HUE57_03760), trpB (HUE57_08570).
D-Glycerate <=> Hydroxypyruvate. D-Glycerate + NAD+ <=> Hydroxypyruvate + NADH + H+ (R01388, EC 1.1.1.29). Catalysed by glycerate dehydrogenase: HUE57_16765.
D-Glycerate => 2-Phospho-D-glycerate. D-Glycerate + ATP <=> 2-Phospho-D-glycerate + ADP (R08572, EC 2.7.1.165). Catalysed by glycerate 2-kinase: HUE57_10620.
2-Phospho-D-glycerate <=> 3-Phospho-D-glycerate (R01518, EC 5.4.2.12). Catalysed by 2,3-bisphosphoglycerate-independent phosphoglycerate mutase: HUE57_03380.

This pathway is Glycine, serine and threonine metabolism - Candidatus Reidiella endopervernicosa.
KEGG pathway rev00260
Class: Metabolism > Amino acid metabolism

[Modules complete in this genome]
Serine biosynthesis, glycerate-3P => serine (M00020)
Threonine biosynthesis, aspartate => homoserine => threonine (M00018)
Glycine cleavage system (M00621)
